# Chlorocyclohexane and chlorobenzene degradation - Chromobacterium haemolyticum
KEGG pathway chae00361
Organism: Chromobacterium haemolyticum (Prokaryotes > Bacteria > Betaproteobacteria > Chromobacterium)
Projected from a reference pathway through KEGG orthologs, so not all of it need apply to this organism.
Class: Metabolism > Xenobiotics biodegradation and metabolism

[Reactions]
* 2,5-Dichloro-carboxymethylenebut-2-en-4-olide => 2,5-Dichloro-4-oxohex-2-enedioate. 2,5-Dichloro-carboxymethylenebut-2-en-4-olide + H2O <=> 2,5-Dichloro-4-oxohex-2-enedioate (R06835, EC 3.1.1.45). Catalysed by carboxymethylenebutenolidase: ysgA (CH06BL_29550).
* cis-2-Chloro-4-carboxymethylenebut-2-en-1,4-olide => 2-Chloromaleylacetate. cis-2-Chloro-4-carboxymethylenebut-2-en-1,4-olide + H2O <=> 2-Chloromaleylacetate (R05511, EC 3.1.1.45). Catalysed by carboxymethylenebutenolidase: ysgA.
* trans-4-Carboxymethylenebut-2-en-4-olide => 2-Maleylacetate. trans-4-Carboxymethylenebut-2-en-4-olide + H2O <=> 2-Maleylacetate (R06838, EC 3.1.1.45). Catalysed by carboxymethylenebutenolidase: ysgA.
* 4-Chlorocatechol => 3-Chloro-cis,cis-muconate. 4-Chlorocatechol + Oxygen <=> 3-Chloro-cis,cis-muconate (R04258, EC 1.13.11.1). Catalysed by catechol 1,2-dioxygenase: catA (CH06BL_22700).
* cis-4-Carboxymethylenebut-2-en-4-olide => 2-Maleylacetate. cis-4-Carboxymethylenebut-2-en-4-olide + H2O <=> 2-Maleylacetate (R03893, EC 3.1.1.45). Catalysed by carboxymethylenebutenolidase: ysgA.
* 3-Chloro-cis,cis-muconate => Protoanemonin. 3-Chloro-cis,cis-muconate <=> Protoanemonin + Hydrochloric acid + CO2 (R05390, EC 5.5.1.1). Catalysed by muconate cycloisomerase: catB (CH06BL_22680).
* Protoanemonin => cis-Acetylacrylate. Protoanemonin + H2O <=> cis-Acetylacrylate (R05510, EC 3.1.1.45). Catalysed by carboxymethylenebutenolidase: ysgA.
* Tetrachlorocatechol => Tetrachloro-cis,cis-muconate. Tetrachlorocatechol + Oxygen <=> Tetrachloro-cis,cis-muconate (R09134, EC 1.13.11.1). Catalysed by catechol 1,2-dioxygenase: catA.
* 2,3,5-Trichlorodienelactone => 2,3,5-Trichloromaleylacetate. 2,3,5-Trichlorodienelactone + H2O <=> 2,3,5-Trichloromaleylacetate (R09136, EC 3.1.1.45). Catalysed by carboxymethylenebutenolidase: ysgA.
